C.cajan_12791 targets
Cajanus cajan, PlantRegMap

Method: promoter motif matches that lie in conserved elements or pass the FunTFBS conservation filter

Targets with a functional binding site (FunTFBS) (16):
C.cajan_11061, C.cajan_29705, C.cajan_39305, C.cajan_24817, C.cajan_14463, C.cajan_45792, C.cajan_00108, C.cajan_08664, C.cajan_38104, C.cajan_07625, C.cajan_48331, C.cajan_27366, C.cajan_13961, C.cajan_38406, C.cajan_25450, C.cajan_42559

Targets with a motif in a conserved element (93):
C.cajan_00179, C.cajan_00198, C.cajan_00399, C.cajan_00875, C.cajan_01418, C.cajan_01570, C.cajan_01713, C.cajan_01908, C.cajan_01944, C.cajan_03050, C.cajan_03921, C.cajan_04226, C.cajan_04257, C.cajan_04777, C.cajan_04819, C.cajan_05190, C.cajan_05244, C.cajan_05410, C.cajan_05550, C.cajan_05733, C.cajan_05837, C.cajan_06608, C.cajan_06915, C.cajan_06916, C.cajan_07837,
C.cajan_08716, C.cajan_08803, C.cajan_08995, C.cajan_09207, C.cajan_09319, C.cajan_11934, C.cajan_12791, C.cajan_12812, C.cajan_12891, C.cajan_13104, C.cajan_13689, C.cajan_13852, C.cajan_14221, C.cajan_15537, C.cajan_17234, C.cajan_17610, C.cajan_17907, C.cajan_18047, C.cajan_18070, C.cajan_18082, C.cajan_18474, C.cajan_18491, C.cajan_18861, C.cajan_19340, C.cajan_19488,
C.cajan_19552, C.cajan_19653, C.cajan_21175, C.cajan_21439, C.cajan_22056, C.cajan_22484, C.cajan_22553, C.cajan_22707, C.cajan_23335, C.cajan_24671, C.cajan_25390, C.cajan_25735, C.cajan_25739, C.cajan_26429, C.cajan_28511, C.cajan_28962, C.cajan_29144, C.cajan_30729, C.cajan_30785, C.cajan_31381, C.cajan_32267, C.cajan_32981, C.cajan_34621, C.cajan_34951, C.cajan_35353,
C.cajan_36780, C.cajan_36833, C.cajan_37375, C.cajan_37537, C.cajan_37783, C.cajan_37794, C.cajan_38364, C.cajan_38498, C.cajan_38969, C.cajan_39353, C.cajan_39728, C.cajan_39921, C.cajan_41886, C.cajan_43476, C.cajan_44362, C.cajan_44367, C.cajan_44781, C.cajan_44824
